# Protein modification > phosphorylation > TKL protein kinase superfamily > protein kinase (LRR-VII)

Organism: Brassica napus
Source: MapMan bin assignment (PLAZA 5.0)

Genes assigned to this bin (18):
A01p02570, C07p37290, A09p49320, C01p02750, C08p31690, A07p41180, A04p18470, C05p10750, A06p40690, A09p03560, C03p14530, A03p12380, C07p29090, BNapus_Darmor_BZH_scaffold_209p00050, A06p09170, A06p46350, C04p53740, C06p49600

Identifier: 18.4.1.7
Parent bin: Protein modification > phosphorylation > TKL protein kinase superfamily
